S-adenosyl-L-methionine biosynthesis in Prevotella communis

Class: Amino-acid biosynthesis. Proteins placed by automatic annotation (unreviewed entries).

Sub-pathway: S-adenosyl-L-methionine from L-methionine
Step 1 of 1: methionine adenosyltransferase (EC 2.5.1.6). Genes: metK (SAMN04487901_10191, A0A1H0GEI9)
  L-methionine + ATP + H2O = S-adenosyl-L-methionine + phosphate + diphosphate [RHEA:21080]
